Alpha-ribazole biosynthesis in Tepidanaerobacter acetatoxydans Re1

Class: Nucleoside biosynthesis. Proteins placed by automatic annotation (unreviewed entries).

Sub-pathway: alpha-ribazole from 5,6-dimethylbenzimidazole
Step 1 of 2: nicotinate-nucleotide--dimethylbenzimidazole phosphoribosyltransferase (EC 2.4.2.21). Genes: cobT (TEPIRE1_1184, F4LSG4)
  5,6-dimethylbenzimidazole + nicotinate beta-D-ribonucleotide = alpha-ribazole 5'-phosphate + nicotinate + H(+) [RHEA:11196]
